Protein homeostasis > ubiquitin-proteasome system > 26S proteasome > 20S core particle > alpha-type components > component alpha type-1
Brachypodium distachyon, MapMan bin assignment (PLAZA 5.0)

Identifier: 19.2.5.1.1.1
Parent bin: Protein homeostasis > ubiquitin-proteasome system > 26S proteasome > 20S core particle > alpha-type components

Genes assigned to this bin (2):
- LOC100835050 (proteasome subunit alpha type-6)
- LOC100843719 (proteasome subunit alpha type-6)
